# Lus10022136.g targets

Organism: Linum usitatissimum
Source: PlantRegMap
Method: promoter scan with the factor's binding motif, no further support

Genes with the motif in their promoter (738):
Lus10000307.g, Lus10000316.g, Lus10000354.g, Lus10000491.g, Lus10000784.g, Lus10000845.g, Lus10000936.g, Lus10000974.g, Lus10001160.g, Lus10001188.g, Lus10001203.g, Lus10001212.g, Lus10001272.g, Lus10001458.g, Lus10001580.g, Lus10001641.g, Lus10001652.g, Lus10001689.g, Lus10001690.g, Lus10001715.g, Lus10001721.g, Lus10001778.g, Lus10001909.g, Lus10001949.g, Lus10001950.g,
Lus10001952.g, Lus10002004.g, Lus10002116.g, Lus10002173.g, Lus10002209.g, Lus10002219.g, Lus10002244.g, Lus10002338.g, Lus10002351.g, Lus10002411.g, Lus10002495.g, Lus10002547.g, Lus10002728.g, Lus10002776.g, Lus10002795.g, Lus10002836.g, Lus10002847.g, Lus10003028.g, Lus10003072.g, Lus10003097.g, Lus10003287.g, Lus10003315.g, Lus10003393.g, Lus10003438.g, Lus10003440.g,
Lus10003467.g, Lus10003469.g, Lus10003597.g, Lus10003605.g, Lus10003613.g, Lus10003694.g, Lus10003733.g, Lus10003800.g, Lus10003830.g, Lus10003861.g, Lus10003903.g, Lus10003904.g, Lus10003917.g, Lus10003918.g, Lus10003925.g, Lus10003953.g, Lus10004067.g, Lus10004144.g, Lus10004150.g, Lus10004198.g, Lus10004199.g, Lus10004266.g, Lus10004429.g, Lus10004441.g, Lus10004487.g,
Lus10004488.g, Lus10004531.g, Lus10004542.g, Lus10004650.g, Lus10004720.g, Lus10004727.g, Lus10004790.g, Lus10004810.g, Lus10004892.g, Lus10004893.g, Lus10005120.g, Lus10005136.g, Lus10005164.g, Lus10005185.g, Lus10005190.g, Lus10005193.g, Lus10005270.g, Lus10005296.g, Lus10005330.g, Lus10005343.g, Lus10005532.g, Lus10005602.g, Lus10005610.g, Lus10005613.g, Lus10005682.g,
Lus10005743.g, Lus10005953.g, Lus10006008.g, Lus10006201.g, Lus10006288.g, Lus10006312.g, Lus10006353.g, Lus10006436.g, Lus10006517.g, Lus10006544.g, Lus10006657.g, Lus10006660.g, Lus10006678.g, Lus10006744.g, Lus10006747.g, Lus10006845.g, Lus10006850.g, Lus10006851.g, Lus10006936.g, Lus10006962.g, Lus10007090.g, Lus10007091.g, Lus10007204.g, Lus10007223.g, Lus10007236.g,
Lus10007289.g, Lus10007331.g, Lus10007332.g, Lus10007337.g, Lus10007436.g, Lus10007446.g, Lus10007579.g, Lus10007606.g, Lus10007625.g, Lus10007771.g, Lus10007865.g, Lus10007987.g, Lus10008157.g, Lus10008194.g, Lus10008200.g, Lus10008231.g, Lus10008240.g, Lus10008272.g, Lus10008302.g, Lus10008355.g, Lus10008377.g, Lus10008418.g, Lus10008532.g, Lus10008663.g, Lus10008798.g,
Lus10008857.g, Lus10009172.g, Lus10009191.g, Lus10009209.g, Lus10009228.g, Lus10009245.g, Lus10009290.g, Lus10009328.g, Lus10009394.g, Lus10009474.g, Lus10009531.g, Lus10009578.g, Lus10009672.g, Lus10009707.g, Lus10009735.g, Lus10010165.g, Lus10010170.g, Lus10010232.g, Lus10010233.g, Lus10010269.g, Lus10010295.g, Lus10010299.g, Lus10010483.g, Lus10010519.g, Lus10010593.g,
Lus10010602.g, Lus10010620.g, Lus10010706.g, Lus10010777.g, Lus10010861.g, Lus10010862.g, Lus10010881.g, Lus10010900.g, Lus10010942.g, Lus10010952.g, Lus10011134.g, Lus10011168.g, Lus10011209.g, Lus10011224.g, Lus10011250.g, Lus10011307.g, Lus10011365.g, Lus10011376.g, Lus10011439.g, Lus10011596.g, Lus10011602.g, Lus10011716.g, Lus10011735.g, Lus10011752.g, Lus10012215.g,
Lus10012289.g, Lus10012369.g, Lus10012405.g, Lus10012669.g, Lus10012671.g, Lus10012676.g, Lus10012695.g, Lus10012818.g, Lus10012869.g, Lus10012925.g, Lus10013097.g, Lus10013199.g, Lus10013218.g, Lus10013229.g, Lus10013266.g, Lus10013302.g, Lus10013303.g, Lus10013322.g, Lus10013561.g, Lus10013783.g, Lus10013841.g, Lus10013902.g, Lus10014085.g, Lus10014200.g, Lus10014217.g,
Lus10014236.g, Lus10014261.g, Lus10014301.g, Lus10014444.g, Lus10014451.g, Lus10014597.g, Lus10014598.g, Lus10014624.g, Lus10014672.g, Lus10014734.g, Lus10014850.g, Lus10014875.g, Lus10014906.g, Lus10014920.g, Lus10015005.g, Lus10015020.g, Lus10015021.g, Lus10015112.g, Lus10015113.g, Lus10015278.g, Lus10015352.g, Lus10015381.g, Lus10015488.g, Lus10015878.g, Lus10016013.g,
Lus10016071.g, Lus10016163.g, Lus10016183.g, Lus10016261.g, Lus10016314.g, Lus10016327.g, Lus10016367.g, Lus10016420.g, Lus10016464.g, Lus10016646.g, Lus10016666.g, Lus10016766.g, Lus10016908.g, Lus10016998.g, Lus10017029.g, Lus10017187.g, Lus10017215.g, Lus10017218.g, Lus10017360.g, Lus10017383.g, Lus10017414.g, Lus10017613.g, Lus10017655.g, Lus10017783.g, Lus10017787.g,
Lus10017810.g, Lus10017814.g, Lus10017830.g, Lus10017838.g, Lus10017846.g, Lus10017847.g, Lus10017925.g, Lus10018084.g, Lus10018102.g, Lus10018220.g, Lus10018234.g, Lus10018290.g, Lus10018302.g, Lus10018436.g, Lus10018458.g, Lus10018491.g, Lus10018503.g, Lus10018539.g, Lus10018608.g, Lus10018617.g, Lus10018629.g, Lus10018637.g, Lus10018770.g, Lus10018806.g, Lus10018840.g,
Lus10018908.g, Lus10019061.g, Lus10019105.g, Lus10019447.g, Lus10019570.g, Lus10019581.g, Lus10019582.g, Lus10019590.g, Lus10019647.g, Lus10019742.g, Lus10019876.g, Lus10019979.g, Lus10020005.g, Lus10020077.g, Lus10020119.g, Lus10020183.g, Lus10020199.g, Lus10020310.g, Lus10020398.g, Lus10020399.g, Lus10020445.g, Lus10020559.g, Lus10020755.g, Lus10020756.g, Lus10020761.g,
Lus10020795.g, Lus10020857.g, Lus10020899.g, Lus10020950.g, Lus10021047.g, Lus10021075.g, Lus10021145.g, Lus10021147.g, Lus10021225.g, Lus10021285.g, Lus10021313.g, Lus10021353.g, Lus10021381.g, Lus10021382.g, Lus10021501.g, Lus10021537.g, Lus10021544.g, Lus10021640.g, Lus10021660.g, Lus10021758.g, Lus10021877.g, Lus10021954.g, Lus10021988.g, Lus10022011.g, Lus10022014.g,
Lus10022018.g, Lus10022037.g, Lus10022060.g, Lus10022116.g, Lus10022132.g, Lus10022150.g, Lus10022323.g, Lus10022324.g, Lus10022332.g, Lus10022468.g, Lus10022469.g, Lus10022545.g, Lus10022551.g, Lus10022624.g, Lus10022637.g, Lus10022678.g, Lus10022679.g, Lus10022689.g, Lus10022715.g, Lus10022730.g, Lus10022734.g, Lus10022924.g, Lus10022927.g, Lus10022949.g, Lus10022965.g,
Lus10022980.g, Lus10023171.g, Lus10023280.g, Lus10023339.g, Lus10023367.g, Lus10023368.g, Lus10023401.g, Lus10023434.g, Lus10023436.g, Lus10023532.g, Lus10023555.g, Lus10023678.g, Lus10023798.g, Lus10023812.g, Lus10023911.g, Lus10023948.g, Lus10023996.g, Lus10024003.g, Lus10024147.g, Lus10024212.g, Lus10024231.g, Lus10024281.g, Lus10024368.g, Lus10024398.g, Lus10024506.g,
Lus10024565.g, Lus10024585.g, Lus10024599.g, Lus10024625.g, Lus10024716.g, Lus10024782.g, Lus10024818.g, Lus10024909.g, Lus10024919.g, Lus10024932.g, Lus10024941.g, Lus10024957.g, Lus10025002.g, Lus10025086.g, Lus10025108.g, Lus10025150.g, Lus10025251.g, Lus10025377.g, Lus10025380.g, Lus10025439.g, Lus10025632.g, Lus10025708.g, Lus10025749.g, Lus10025757.g, Lus10025758.g,
Lus10025899.g, Lus10025920.g, Lus10026064.g, Lus10026175.g, Lus10026217.g, Lus10026317.g, Lus10026381.g, Lus10026452.g, Lus10026486.g, Lus10026558.g, Lus10026621.g, Lus10026662.g, Lus10026664.g, Lus10026760.g, Lus10026761.g, Lus10026853.g, Lus10026854.g, Lus10026857.g, Lus10026880.g, Lus10026891.g, Lus10026900.g, Lus10026901.g, Lus10027054.g, Lus10027112.g, Lus10027152.g,
Lus10027204.g, Lus10027331.g, Lus10027362.g, Lus10027411.g, Lus10027429.g, Lus10027438.g, Lus10027496.g, Lus10027607.g, Lus10027631.g, Lus10027695.g, Lus10027764.g, Lus10027795.g, Lus10027962.g, Lus10028083.g, Lus10028112.g, Lus10028288.g, Lus10028373.g, Lus10028383.g, Lus10028471.g, Lus10028599.g, Lus10028605.g, Lus10028649.g, Lus10028846.g, Lus10029070.g, Lus10029111.g,
Lus10029118.g, Lus10029158.g, Lus10029192.g, Lus10029238.g, Lus10029364.g, Lus10029402.g, Lus10029403.g, Lus10029506.g, Lus10029561.g, Lus10029566.g, Lus10029577.g, Lus10029611.g, Lus10029650.g, Lus10029710.g, Lus10029711.g, Lus10029712.g, Lus10029713.g, Lus10029829.g, Lus10029835.g, Lus10029850.g, Lus10029912.g, Lus10029917.g, Lus10030061.g, Lus10030082.g, Lus10030123.g,
Lus10030157.g, Lus10030165.g, Lus10030201.g, Lus10030217.g, Lus10030219.g, Lus10030244.g, Lus10030310.g, Lus10030319.g, Lus10030514.g, Lus10030585.g, Lus10030586.g, Lus10030618.g, Lus10030619.g, Lus10030638.g, Lus10030648.g, Lus10030714.g, Lus10030746.g, Lus10030749.g, Lus10030782.g, Lus10030813.g, Lus10030870.g, Lus10030904.g, Lus10030917.g, Lus10030928.g, Lus10030949.g,
Lus10031024.g, Lus10031125.g, Lus10031252.g, Lus10031388.g, Lus10031431.g, Lus10031565.g, Lus10031566.g, Lus10031619.g, Lus10031693.g, Lus10031776.g, Lus10031814.g, Lus10031897.g, Lus10031898.g, Lus10031928.g, Lus10032010.g, Lus10032078.g, Lus10032119.g, Lus10032212.g, Lus10032366.g, Lus10032378.g, Lus10032418.g, Lus10032438.g, Lus10032509.g, Lus10032598.g, Lus10032613.g,
Lus10032771.g, Lus10032772.g, Lus10032776.g, Lus10032797.g, Lus10033009.g, Lus10033042.g, Lus10033273.g, Lus10033281.g, Lus10033344.g, Lus10033456.g, Lus10033724.g, Lus10033725.g, Lus10033782.g, Lus10033814.g, Lus10033841.g, Lus10033951.g, Lus10033972.g, Lus10034024.g, Lus10034060.g, Lus10034104.g, Lus10034133.g, Lus10034142.g, Lus10034168.g, Lus10034288.g, Lus10034504.g,
Lus10034512.g, Lus10034659.g, Lus10034668.g, Lus10034669.g, Lus10034671.g, Lus10034687.g, Lus10034716.g, Lus10034732.g, Lus10034740.g, Lus10034749.g, Lus10034800.g, Lus10034856.g, Lus10034945.g, Lus10034946.g, Lus10034980.g, Lus10034992.g, Lus10035041.g, Lus10035077.g, Lus10035101.g, Lus10035162.g, Lus10035205.g, Lus10035219.g, Lus10035280.g, Lus10035403.g, Lus10035583.g,
Lus10035682.g, Lus10035778.g, Lus10035780.g, Lus10035944.g, Lus10035954.g, Lus10036071.g, Lus10036080.g, Lus10036188.g, Lus10036190.g, Lus10036220.g, Lus10036260.g, Lus10036268.g, Lus10036337.g, Lus10036467.g, Lus10036695.g, Lus10036810.g, Lus10036819.g, Lus10036823.g, Lus10036848.g, Lus10036878.g, Lus10036915.g, Lus10037045.g, Lus10037070.g, Lus10037118.g, Lus10037228.g,
Lus10037348.g, Lus10037356.g, Lus10037403.g, Lus10037461.g, Lus10037470.g, Lus10037473.g, Lus10037590.g, Lus10037592.g, Lus10037593.g, Lus10037839.g, Lus10037840.g, Lus10037902.g, Lus10037980.g, Lus10037985.g, Lus10038027.g, Lus10038036.g, Lus10038121.g, Lus10038161.g, Lus10038205.g, Lus10038216.g, Lus10038268.g, Lus10038326.g, Lus10038328.g, Lus10038368.g, Lus10038438.g,
Lus10038439.g, Lus10038441.g, Lus10038472.g, Lus10038508.g, Lus10038729.g, Lus10038756.g, Lus10038790.g, Lus10038810.g, Lus10038847.g, Lus10038856.g, Lus10038876.g, Lus10038898.g, Lus10039033.g, Lus10039048.g, Lus10039088.g, Lus10039090.g, Lus10039107.g, Lus10039129.g, Lus10039273.g, Lus10039303.g, Lus10039360.g, Lus10039416.g, Lus10039425.g, Lus10039517.g, Lus10039558.g,
Lus10039611.g, Lus10039646.g, Lus10039701.g, Lus10039715.g, Lus10039852.g, Lus10039859.g, Lus10039873.g, Lus10039907.g, Lus10039992.g, Lus10040154.g, Lus10040181.g, Lus10040205.g, Lus10040225.g, Lus10040282.g, Lus10040390.g, Lus10040460.g, Lus10040461.g, Lus10040506.g, Lus10040548.g, Lus10040557.g, Lus10040619.g, Lus10040670.g, Lus10040686.g, Lus10040940.g, Lus10041167.g,
Lus10041310.g, Lus10041311.g, Lus10041324.g, Lus10041360.g, Lus10041429.g, Lus10041466.g, Lus10041530.g, Lus10041642.g, Lus10041643.g, Lus10041664.g, Lus10041753.g, Lus10041765.g, Lus10041918.g, Lus10041929.g, Lus10041976.g, Lus10042052.g, Lus10042196.g, Lus10042207.g, Lus10042228.g, Lus10042275.g, Lus10042492.g, Lus10042527.g, Lus10042545.g, Lus10042577.g, Lus10042641.g,
Lus10042746.g, Lus10042787.g, Lus10042851.g, Lus10043006.g, Lus10043034.g, Lus10043136.g, Lus10043137.g, Lus10043223.g, Lus10043246.g, Lus10043383.g, Lus10043396.g, Lus10043416.g, Lus10043480.g
